Organism: Apostasia shenzhenica. Proteins placed by automatic annotation (unreviewed entries).

Member: enoyl-CoA hydratase (EC 4.2.1.17); 3-hydroxybutyryl-CoA epimerase (EC 5.1.2.3); Delta(3)-Delta(2)-enoyl-CoA isomerase (EC 5.3.3.8). Genes: MFP (AXF42_Ash000282, A0A2I0AFV3), AXF42_Ash013924 (A0A2I0AS92), AXF42_Ash007761 (A0A2I0B5A2), MFP (AXF42_Ash020364, A0A2I0BAC2)
  a (3S)-3-hydroxyacyl-CoA = a (2E)-enoyl-CoA + H2O [RHEA:16105]
  a 4-saturated-(3S)-3-hydroxyacyl-CoA = a (3E)-enoyl-CoA + H2O [RHEA:20724]
  (3S)-3-hydroxybutanoyl-CoA = (3R)-3-hydroxybutanoyl-CoA [RHEA:21760]
  a (3E)-enoyl-CoA = a 4-saturated (2E)-enoyl-CoA [RHEA:45228]
  a (3Z)-enoyl-CoA = a 4-saturated (2E)-enoyl-CoA [RHEA:45900]
Other members. Genes: MENB (AXF42_Ash003902, A0A2I0AIB1)

Pathway: fatty acid beta-oxidation (lipid metabolism) in Apostasia shenzhenica.
